eugenol and isoeugenol biosynthesis

Organism: Brassica oleracea var. oleracea
Source: Boleracea_oleraceaCyc enzyme list, placed on PMN pathways by enzyme name (computationally predicted pathway/genome database)

Steps:
1. coniferyl alcohol + acetyl-CoA => coniferyl acetate + coenzyme A (EC 2.3.1.224; RXN-9244)
   enzyme: coniferyl alcohol acetyltransferase, encoded by Bo6g081400, Bo6g122470, Bo6g081390, Bo6g081410, Bo2g013070, Bo28224s010
2. coniferyl acetate + NADPH => isoeugenol + acetate + NADP+ (EC 1.1.1.319; RXN-9246)
   no enzyme is linked to this step in the database
3. coniferyl acetate + NADPH => eugenol + acetate + NADP+ (EC 1.1.1.318; RXN-9245)
   enzyme: Eugenol synthase, encoded by Bo6g119440, Bo6g119420, Bo2g083670, Bo2g083660, Bo6g119430
   enzyme: eugenol synthase, encoded by Bo3g150060, Bo5g027610
   follows step 1

Genes (13): Bo6g081400, Bo6g122470, Bo6g081390, Bo6g081410, Bo2g013070, Bo28224s010, Bo6g119440, Bo6g119420, Bo2g083670, Bo3g150060, Bo2g083660, Bo6g119430, Bo5g027610

Identifier: PWY-5859
Pathway class: Cinnamate Biosynthesis
Linked pathways: coniferyl alcohol -> phenylpropanoid biosynthesis
Evidence in the reference record: computational

Summary (from the reference record of this pathway):
Eugenol and isoeugenol are scent volatiles of the phenylpropene type that plants emit as attractants and in defense. The phenylpropenes have a phenyl ring with a propenyl side chain derived from coumaryl, coniferyl and sinapyl alcohol which precursors of the lignin biosynthetic pathway [PMID 17912370]. Eugenol has been in the forefront of the spice trade since ancient times, the food-preserving and analgesic properties of eugenol-rich clove has led discoveries of new nations and trade routes. The characteristic scent of basil plant is due to the volatile eugenol, produced by the enzyme eugenol synthase [PMID 17912370]. The antimicrobial properties of neutrophils are shown to be inhibited by eugenol [PMID 18215676]. Different plants emit them in combinations of varying amounts which imparts the distinctive aromas of flowers, in Clarkia the flowers emit an equal mixture of eugenol and isogenol giving them strong scents [PMID 18208524] and in Petunia the flowers emit more isoeugenol and small amounts of eugenol having odor similar to freshly cut herbs. The emission of these scent volatiles are diurnal in Petunia, the maximum being at midnight [PMID 17241449].
